One subsystem of Minicystis-rosea (paromita98/RECONSTRUCTION-OF-GENOME-SCALE-METABOLIC-MODEL), a genome-scale metabolic model of Minicystis rosea: 3 reactions and 5 genes.

- H+ + Malonyl-CoA -> CO2 + Acetyl-CoA in the cytosol. malonyl-CoA carboxy-lyase (acetyl-CoA-forming) (EC 4.1.1.9), encoded by NZ_CP016211_1_3178756_3177104 or NZ_CP016211_1_8035428_8036978.
- Methylmalonyl-CoA -> CO2 + Propionyl-CoA in the cytosol. Methylmalonyl-CoA carboxy-lyase (EC 4.1.1.9), encoded by NZ_CP016211_1_3178756_3177104 or NZ_CP016211_1_8035428_8036978.
- H+ + L-methylmalonyl-CoA -> CO2 + Propionyl-CoA in the cytosol. methylmalonyl-CoA carboxy-lyase (EC 4.1.1.9), encoded by NZ_CP016211_1_14590017_14588503 or NZ_CP016211_1_15134887_15133580 or NZ_CP016211_1_9509500_9507977.

Genes: NZ_CP016211_1_3178756_3177104, NZ_CP016211_1_8035428_8036978, NZ_CP016211_1_14590017_14588503, NZ_CP016211_1_15134887_15133580, NZ_CP016211_1_9509500_9507977

Subsystem: curacin A biosynthesis